Polypeptide chain elongation in Algisphaera agarilytica

Class: Protein biosynthesis. Proteins placed by automatic annotation (unreviewed entries).

Other members. Genes: efp (HNQ40_001117, A0A7X0H4V5)
